Iron-sulfur cluster biosynthesis in Mobilitalea sibirica

Class: Cofactor biosynthesis. Proteins placed by automatic annotation (unreviewed entries).

Member: cysteine desulfurase (EC 2.8.1.7). Genes: nifS (I5677_04435, A0A8J7H5H7)
  (sulfur carrier)-H + L-cysteine = (sulfur carrier)-SH + L-alanine [RHEA:43892]
